Hydrogen sulfide biosynthesis in Paraburkholderia silviterrae

Class: Sulfur metabolism. Proteins placed by automatic annotation (unreviewed entries).

Sub-pathway: sulfite from sulfate
Step 1 of 3: sulfate adenylyltransferase (EC 2.7.7.4). Genes: cysD (EYW47_19345, A0A4R5M762)
  sulfate + ATP + H(+) = adenosine 5'-phosphosulfate + diphosphate [RHEA:18133]
Step 1 of 3: sulfate adenylyltransferase (EC 2.7.7.4); adenylyl-sulfate kinase (EC 2.7.1.25). Genes: cysN (EYW47_19350, A0A4R5M7E6)
  sulfate + ATP + H(+) = adenosine 5'-phosphosulfate + diphosphate [RHEA:18133]
  adenosine 5'-phosphosulfate + ATP = 3'-phosphoadenylyl sulfate + ADP + H(+) [RHEA:24152]
